Protein biosynthesis > aminoacyl-tRNA synthetase activities > glutamyl-tRNA-dependent amidotransferase complex > component GatB
Beta vulgaris, MapMan bin assignment (PLAZA 5.0)

Identifier: 17.2.8.2
Parent bin: Protein biosynthesis > aminoacyl-tRNA synthetase activities > glutamyl-tRNA-dependent amidotransferase complex

Genes assigned to this bin (1):
- EL10Ac3g06680
